tetrahydrofolate biosynthesis I

Organism: Dianthus caryophyllus
Source: CarnationCyc enzyme list, placed on PMN pathways by enzyme name (computationally predicted pathway/genome database)

Identifier: PWY-6614
Synonyms: folic acid biosynthesis I; folate biosynthesis I; THF biosynthesis I
Pathway class: Folate Biosynthesis
Linked pathways: 5,6,7,8-tetrahydrofolate -> folate polyglutamylation; (7,8-dihydropterin-6-yl)methyl diphosphate -> 6-hydroxymethyl-dihydropterin diphosphate biosynthesis I; 4-aminobenzoate -> 4-aminobenzoate biosynthesis; a tetrahydrofolate -> folate polyglutamylation
Evidence in the reference record: experimental

Summary (from the reference record of this pathway):
General Background Tetrahydrofolate (vitamin B9) and its derivatives, commonly termed folates, are essential cofactors that facilitate the transfer of one-carbon units from donor molecules into important biosynthetic pathways leading to methionine, purine, and pyrimidine biosynthesis. Folates also mediate the interconversion of serine and glycine, play a role in histidine catabolism [PMID 11001804], and in plants are also involved in photorespiration, amino acid metabolism and chloroplastic protein biosynthesis [PMID 11960743] [PMID 12644692]. Folates are abundant in green leaves, and folic acid was initially isolated from a large amount (four tons) of spinach leaves. The name folate is derived from the Latin folium (leaf) [PMID 3067148]. Folates are modified by the addition of glutamate moieties conjugated one to another via a series of γ-glutamyl links to form an oligo-γ-glutamyl tail. The polyglutamylated forms are usually preferred by the enzymes that use folates since the turnover rate of those compounds is markedly increased [PMID 9190084]. In addition, in eukaryotic cells the glutamylated forms of folate facilitate the retention of the vitamin within the cell and its subcellular compartments [PMID 1916088]. The product of this pathway, tetrahydropteroyl mono-L-glutamate (tetrahydropteroylmonoglutamate, H4PteGlu1, THF), is merely the parent structure of this large family of coenzymes. Members of the family differ in the oxidation state of the pteridine ring, the character of the one-carbon substituent at the N5 and N10 positions (see folate transformations I), and the number of conjugated glutamate residues (see folate polyglutamylation). About This Pathway This pathway for the de novo biosynthesis of folates is found in bacteria, fungi, and plants. Folates are tripartite molecules and are made up of a pterin, 4-aminobenzoate and L-glutamate moieties. The first two are synthesized from GTP and chorismate, respectively (see pathway 6-hydroxymethyl-dihydropterin diphosphate biosynthesis I for the biosynthesis of the former). The consecutive action of the FolK, FolP, FolC, and FolA enzymes finally produces the final product, tetrahydropteroyl mono-L-glutamate [PMID 12039964]. In plants the pterin moiety is formed from GTP in the cytosol, which couples to pABA (synthesized in plastids) in mitochondria followed by subsequent glutamylation and reduction steps which may take place in cytosol, mitochondria and plastids [PMID 11960743, 11752472]. The recent discovery that folylpolyglutamate synthases are present in cytosol, mitochondria and plastids with each of them encoded by a different gene in Arabidopsis thaliana [PMID 11752472] points to the fact that at least parts of the pathway can be carried out independently in those compartments. In addition to the de novo pathway, many organisms also possess salvage pathways that are used to re-synthesize tetrahydrofolate from breakdown products of folates in the cell, such as 5 or 10-formyl-tetrahydrofolate. About Folates In Animals While plants and many microorganisms can synthesize folate coenzymes by the de novo synthesis pathway, vertebrates are absolutely dependent on nutritional sources, making folate a vitamin. Food folates exist mainly as N5-methyl-tetrahydropteroyl mono-L-glutamate (5-methyl-H4PteGlun) and 10-formyl-tetrahydrofolate mono-L-glutamate (formyl-H4PteGlun) [PMID 405403]. Polyglutamyl folates are hydrolyzed to folylmonoglutamates by γ-glutamyl hydrolase, and metabolized within the enterocyte into 5-methyl-H4PteGlu1. This monoglutamyl folate coenzyme is the plasma form of the vitamin [PMID 13906633, 2736319], and is transported to peripheral tissues where it is demethylated by the vitamin B12-dependent folylpolyglutamate γ-glutamyl hydrolase to monoglutamyl tetrahydrofolate (H4PteGlu1). Insufficient supply of the vitamin in vertebrates leads to anemia in adults, and has been shown to cause neural tube malformation in human embryos [PMID 11744531]. In addition, folate defficiency has been linked to a number of other birth defects, several types of cancer, dementia, affective disorders, Down's syndrom, and serious conditions affecting pregnancy outcome (for a review, see [PMID 11001804]).

Reactions in order:
1. (7,8-dihydropterin-6-yl)methyl diphosphate + 4-aminobenzoate => 7,8-dihydropteroate + diphosphate (EC 2.5.1.15; H2PTEROATESYNTH-RXN)
   enzyme: dihydropteroate synthase, encoded by DCA38737
2. L-glutamate + 7,8-dihydropteroate + ATP => H+ + 7,8-dihydrofolate monoglutamate + phosphate + ADP (EC 6.3.2.12; DIHYDROFOLATESYNTH-RXN)
   enzyme: dihydrofolate synthetase, encoded by DCA29195, DCA39127
3. a 7,8-dihydrofolate + NADPH + H+ => a tetrahydrofolate + NADP+ (EC 1.5.1.3; DIHYDROFOLATEREDUCT-RXN)
   enzyme: dihydrofolate reductase, encoded by DCA60772, DCA51933, DCA51934, DCA62373, DCA28502, DCA13273, DCA41974, DCA33980

Genes (11): DCA38737, DCA29195, DCA39127, DCA60772, DCA51933, DCA51934, DCA62373, DCA28502, DCA13273, DCA41974, DCA33980
